Organism: Streptomyces glaucescens. Proteins placed by automatic annotation (unreviewed entries).

Member: glucosamine-1-phosphate N-acetyltransferase (EC 2.3.1.157); UDP-N-acetylglucosamine diphosphorylase (EC 2.7.7.23). Genes: glmU (SGLAU_14230, A0A089XAB6)
  alpha-D-glucosamine 1-phosphate + acetyl-CoA = N-acetyl-alpha-D-glucosamine 1-phosphate + CoA + H(+) [RHEA:13725]
  N-acetyl-alpha-D-glucosamine 1-phosphate + UTP + H(+) = UDP-N-acetyl-alpha-D-glucosamine + diphosphate [RHEA:13509]

Pathway: LPS lipid A biosynthesis (bacterial outer membrane biogenesis) in Streptomyces glaucescens.
